MapMan bin: Protein biosynthesis > ribosome biogenesis > rRNA biosynthesis > rRNA transcription > rDNA chromatin transcription factor (NCL)
Species: Spirodela polyrhiza
Database: MapMan bin assignment (PLAZA 5.0)
Identifier: 17.1.1.1.1
Parent bin: Protein biosynthesis > ribosome biogenesis > rRNA biosynthesis > rRNA transcription

Genes assigned to this bin (1):
- Spipo13G0045800
